Flagellar assembly - Acidothermus cellulolyticus
KEGG pathway ace02040
Organism: Acidothermus cellulolyticus (Prokaryotes > Bacteria > Actinomycetota > Acidothermus)
Genes are placed on KEGG's reference pathway by orthology. The organism may not use every step.
Class: Cellular Processes > Cell motility

Genes:
Acel_0840: flagellar hook-basal body complex subunit FliE [K02408]
Acel_0841: flagellar M-ring protein FliF [K02409]
Acel_0842: flagellar motor switch protein FliG [K02410]
Acel_0843: Flagellar biosynthesis/type III secretory pathway protein-like protein [K02411]
Acel_0844: type III secretion system ATPase, FliI/YscN [K02412; EC 7.4.2.8]
Acel_0845: conserved hypothetical protein [K02413]
Acel_0847: flagellar hook-length control protein [K02414]
Acel_0853: flagellar basal body-associated protein FliL [K02415]
Acel_0854: flagellar motor switch protein FliM [K02416]
Acel_0855: flagellar motor switch protein FliN [K02417]
Acel_0856: hypothetical protein [K02418]
Acel_0857: flagellar biosynthetic protein FliP [K02419]
Acel_0858: flagellar biosynthetic protein FliQ [K02420]
Acel_0859: type III secretion system inner membrane R protein [K02421]
Acel_0861: flagellar biosynthesis protein FlhA [K02400]
Acel_0860: type III secretion exporter [K02401]
Acel_0838: flagellar basal-body rod protein [K02387]
Acel_0839: protein of unknown function DUF1078 domain protein [K02388]
Acel_0848: flagellar hook capping protein [K02389]
Acel_0849: protein of unknown function DUF1078 domain protein [K02390]
Acel_0832: flagellar hook-associated protein FlgK [K02396]
Acel_0831: flagellar hook-associated protein 3 [K02397]
Acel_0834: flagellin domain protein [K02406]
Acel_0835: flagellar hook-associated 2 domain protein [K02407]
Acel_0836: flagellar protein FliS [K02422]
Acel_0851: MotA/TolQ/ExbB proton channel [K02556]
Acel_0852: OmpA/MotB domain protein [K02557]
Acel_1430: RNA polymerase, sigma 70 subunit, RpoD [K03086]
Acel_1713: RNA polymerase, sigma 28 subunit [K03086]
Acel_1546: RNA polymerase, sigma 28 subunit, SigD/FliA/WhiG [K02405]
Acel_2032: RNA polymerase, sigma 28 subunit, SigD/FliA/WhiG [K02405]
